Thiamine diphosphate biosynthesis in Streptomyces cahuitamycinicus

Class: Cofactor biosynthesis. Proteins placed by automatic annotation (unreviewed entries).

Sub-pathway: 4-amino-2-methyl-5-diphosphomethylpyrimidine from 5-amino-1-(5-phospho-D-ribosyl)imidazole
Step 2 of 3: hydroxymethylpyrimidine kinase (EC 2.7.1.49); phosphooxymethylpyrimidine kinase (EC 2.7.4.7). Genes: thiD (C1J00_38745, A0A2N8TDC6)
  4-amino-5-hydroxymethyl-2-methylpyrimidine + ATP = 4-amino-2-methyl-5-(phosphooxymethyl)pyrimidine + ADP + H(+) [RHEA:23096]
  4-amino-2-methyl-5-(phosphooxymethyl)pyrimidine + ATP = 4-amino-2-methyl-5-(diphosphooxymethyl)pyrimidine + ADP [RHEA:19893]

Sub-pathway: thiamine phosphate from 4-amino-2-methyl-5-diphosphomethylpyrimidine and 4-methyl-5-(2-phosphoethyl)-thiazole
Step 1 of 1: thiamine phosphate synthase (EC 2.5.1.3). Genes: thiE (C1J00_05515, A0A2N8TVS4)
  2-[(2R,5Z)-2-carboxy-4-methylthiazol-5(2H)-ylidene]ethyl phosphate + 4-amino-2-methyl-5-(diphosphooxymethyl)pyrimidine + 2 H(+) = thiamine phosphate + CO2 + diphosphate [RHEA:47844]
  2-(2-carboxy-4-methylthiazol-5-yl)ethyl phosphate + 4-amino-2-methyl-5-(diphosphooxymethyl)pyrimidine + 2 H(+) = thiamine phosphate + CO2 + diphosphate [RHEA:47848]
  4-methyl-5-(2-phosphooxyethyl)-thiazole + 4-amino-2-methyl-5-(diphosphooxymethyl)pyrimidine + H(+) = thiamine phosphate + diphosphate [RHEA:22328]

Sub-pathway: thiamine diphosphate from thiamine phosphate
Step 1 of 1: thiamine-phosphate kinase (EC 2.7.4.16). Genes: thiL (C1J00_38740, A0A2N8TDI1)
  thiamine phosphate + ATP = thiamine diphosphate + ADP [RHEA:15913]

Not placed at a step:
Member: glycine oxidase (EC 1.4.3.19). Genes: thiO (C1J00_05535, A0A2N8TVX0)
  glycine + O2 + H2O = glyoxylate + H2O2 + NH4(+) [RHEA:11532]
Member: phosphomethylpyrimidine synthase (EC 4.1.99.17). Genes: thiC (C1J00_05710, A0A2N8TVP7)
  5-amino-1-(5-phospho-beta-D-ribosyl)imidazole + S-adenosyl-L-methionine = 4-amino-2-methyl-5-(phosphooxymethyl)pyrimidine + CO + 5'-deoxyadenosine + formate + L-methionine + 3 H(+) [RHEA:24840]
Member: thiazole synthase (EC 2.8.1.10). Genes: thiG (C1J00_05545, A0A2N8TVT3)
  [ThiS sulfur-carrier protein]-C-terminal-Gly-aminoethanethioate + 2-iminoacetate + 1-deoxy-D-xylulose 5-phosphate = [ThiS sulfur-carrier protein]-C-terminal Gly-Gly + 2-[(2R,5Z)-2-carboxy-4-methylthiazol-5(2H)-ylidene]ethyl phosphate + 2 H2O + H(+) [RHEA:26297]
